A KEGG organism pathway
Organism: Theropithecus gelada (gelada) (Eukaryotes > Animals > Mammals > Primates)
Derived from the reference map by orthology, which does not show that the pathway is active here.

[Interactions and regulation (reference wiring, genes placed by orthology)]
Corticosterone indirectly induces expression of PNPLA2.
PNPLA2 binds ABHD5.
TSHB/CGA activates TSHR.
TSHR activates GNAS/112632630 [GNAS].
GNAS/112632630 [GNAS] activates ADCY1 group (ADCY1, ADCY2, ADCY3, ADCY4, ADCY5, ADCY6, ADCY7, ADCY8, ADCY9).
ADCY1 group activates 3',5'-Cyclic AMP.
3',5'-Cyclic AMP activates PRKACG/PRKACA/PRKACB.
PRKACG/PRKACA/PRKACB activates PLIN1 and LIPE by phosphorylation.
L-Adrenaline activates ADRB1/ADRB2/ADRB3.
ADRB1/ADRB2/ADRB3 activates GNAS/112632630 [GNAS].
L-Noradrenaline activates ADRB1/ADRB2/ADRB3.
CIDEC binds PLIN1.
FABP4/FABP9 binds Fatty acid.
NPPA activates NPR1.
NPR1 activates 3',5'-Cyclic GMP.
3',5'-Cyclic GMP activates PRKG1/PRKG2.
PRKG1/PRKG2 activates PLIN1 and LIPE by phosphorylation.
INSR activates IRS1/IRS2/IRS4.
INSR indirectly activates PLAAT2/PLAAT3.
INSR indirectly represses expression of PNPLA2.
PLAAT2/PLAAT3 activates Arachidonate.
IRS1/IRS2/IRS4 activates PIK3CA group (PIK3CA, PIK3CB, PIK3CD, PIK3R2, PIK3R3, PIK3R1).
PIK3CA group indirectly activates AKT3/AKT2/AKT1.
AKT3/AKT2/AKT1 activates PDE3B.
Adenosine activates ADORA1.
ADORA1 activates GNAI2/GNAI1/GNAI3.
GNAI2/GNAI1/GNAI3 inhibits ADCY1 group.
Prostaglandin E2 activates PTGER3.
PTGER3 activates GNAI2/GNAI1/GNAI3.
NPY activates NPY1R.
NPY1R activates GNAI2/GNAI1/GNAI3.

[Genes]
PTGS1 (112608352): prostaglandin G/H synthase 1 isoform X1 [K00509; EC 1.14.99.1]
PIK3CA (112618874): phosphatidylinositol 4,5-bisphosphate 3-kinase catalytic subunit alpha isoform [K00922; EC 2.7.1.153]
PIK3CB (112619294): phosphatidylinositol 4,5-bisphosphate 3-kinase catalytic subunit beta isoform [K00922; EC 2.7.1.153]
PIK3CD (112634042): phosphatidylinositol 4,5-bisphosphate 3-kinase catalytic subunit delta isoform [K00922; EC 2.7.1.153]
MGLL (112618324): monoglyceride lipase isoform X1 [K01054; EC 3.1.1.23]
PIK3R2 (112612001): phosphatidylinositol 3-kinase regulatory subunit beta isoform X1 [K02649]
PIK3R3 (112614522): phosphatidylinositol 3-kinase regulatory subunit gamma isoform X1 [K02649]
PIK3R1 (112625914): phosphatidylinositol 3-kinase regulatory subunit alpha isoform X1 [K02649]
ADRB1 (112631736): beta-1 adrenergic receptor [K04141]
ADRB2 (112626221): beta-2 adrenergic receptor [K04142]
ADRB3 (112630416): LOW QUALITY PROTEIN: beta-3 adrenergic receptor [K04143]
NPY1R (112625416): neuropeptide Y receptor type 1 [K04204]
TSHR (112628691): thyrotropin receptor [K04249]
PTGER3 (112617755): prostaglandin E2 receptor EP3 subtype isoform X1 [K04260]
ADORA1 (112611223): adenosine receptor A1 [K04265]
PRKACG (112608183): cAMP-dependent protein kinase catalytic subunit gamma [K04345; EC 2.7.11.11]
PRKACA (112612552): cAMP-dependent protein kinase catalytic subunit alpha isoform X1 [K04345; EC 2.7.11.11]
PRKACB (112618864): cAMP-dependent protein kinase catalytic subunit beta isoform X1 [K04345; EC 2.7.11.11]
AKT3 (112609286): RAC-gamma serine/threonine-protein kinase isoform X1 [K04456; EC 2.7.11.1]
AKT2 (112612288): RAC-beta serine/threonine-protein kinase isoform X1 [K04456; EC 2.7.11.1]
AKT1 (112629473): RAC-alpha serine/threonine-protein kinase isoform X1 [K04456; EC 2.7.11.1]
INSR (112613164): insulin receptor isoform X1 [K04527; EC 2.7.10.1]
GNAI2 (112618989): guanine nucleotide-binding protein G(i) subunit alpha-2 isoform X1 [K04630]
GNAI1 (112620903): guanine nucleotide-binding protein G(i) subunit alpha-1 isoform X1 [K04630]
GNAI3 (112625820): guanine nucleotide-binding protein G(k) subunit alpha [K04630]
GNAS (112632629): guanine nucleotide-binding protein G(s) subunit alpha isoforms XLas isoform X1 [K04632]
112632630: guanine nucleotide-binding protein G(s) subunit alpha [K04632]
NPY (112621029): pro-neuropeptide Y [K05232]
TSHB (112607784): thyrotropin subunit beta [K05251]
IRS2 (112610905): insulin receptor substrate 2 [K07187]
LIPE (112612101): hormone-sensitive lipase [K07188; EC 3.1.1.79]
PRKG1 (112631135): cGMP-dependent protein kinase 1 isoform X1 [K07376; EC 2.7.11.12]
ADCY1 (112620936): adenylate cyclase type 1 isoform X1 [K08041; EC 4.6.1.1]
ADCY2 (112625956): adenylate cyclase type 2 [K08042; EC 4.6.1.1]
ADCY3 (112604540): adenylate cyclase type 3 isoform X1 [K08043; EC 4.6.1.1]
ADCY4 (112629482): adenylate cyclase type 4 [K08044; EC 4.6.1.1]
ADCY5 (112618524): adenylate cyclase type 5 [K08045; EC 4.6.1.1]
ADCY6 (112635149): adenylate cyclase type 6 [K08046; EC 4.6.1.1]
ADCY7 (112613998): adenylate cyclase type 7 isoform X1 [K08047; EC 4.6.1.1]
ADCY8 (112630332): adenylate cyclase type 8 isoform X1 [K08048; EC 4.6.1.1]
ADCY9 (112614524): adenylate cyclase type 9 [K08049; EC 4.6.1.1]
CGA (112622278): glycoprotein hormones alpha chain isoform X1 [K08522]
FABP4 (112630539): fatty acid-binding protein, adipocyte [K08753]
FABP9 (112630540): fatty acid-binding protein 4, adipocyte [K08753]
PLIN1 (112629051): perilipin-1 [K08768]
AQP7 (112607990): aquaporin-7 isoform X1 [K08771]
PTGS2 (112611851): prostaglandin G/H synthase 2 [K11987; EC 1.14.99.1]
NPR1 (112632845): atrial natriuretic peptide receptor 1 isoform X1 [K12323; EC 4.6.1.2]
NPPA (112617020): natriuretic peptides A isoform X1 [K12334]
PDE3B (112606069): cGMP-inhibited 3',5'-cyclic phosphodiesterase B isoform X1 [K13296; EC 3.1.4.17]
ABHD5 (112618380): 1-acylglycerol-3-phosphate O-acyltransferase ABHD5 isoform X1 [K13699; EC 2.3.1.51]
IRS1 (112636552): insulin receptor substrate 1 [K16172]
PNPLA2 (112607117): patatin-like phospholipase domain-containing protein 2 [K16816; EC 3.1.1.3]
PLAAT2 (112606816): HRAS-like suppressor 2 isoform X1 [K16817; EC 3.1.1.32, 3.1.1.4]
PLAAT3 (112606894): HRAS-like suppressor 3 isoform X1 [K16817; EC 3.1.1.32, 3.1.1.4]
IRS4 (112616118): insulin receptor substrate 4 [K17446]
PRKG2 (112624826): cGMP-dependent protein kinase 2 isoform X1 [K19477; EC 2.7.11.12]
CIDEC (112619630): cell death activator CIDE-C [K25878]

Name of this pathway: Regulation of lipolysis in adipocytes - Theropithecus gelada (gelada)
KEGG pathway tge04923
Class: Organismal Systems > Endocrine system

Lipolysis in adipocytes, the hydrolysis of triacylglycerol (TAG) to release fatty acids (FAs) and glycerol for use by other organs as energy substrates, is a unique function of white adipose tissue. Lipolysis is under tight hormonal control. During fasting, catecholamines, by binding to Gs-coupled-adrenergic receptors (-AR), activate adenylate cyclase (AC) to increase cAMP and activate protein kinase A (PKA). PKA phosphorylates target protein such as hormone-sensitive lipase (HSL) and perilipin 1 (PLIN). PLIN phosphorylation is a key event in the sequential activation of TAG hydrolysis involving adipose triglyceride lipase (ATGL), HSL, and monoglyceride lipase (MGL). During the fed state, insulin, through activation of phosphodiesterase-3B (PDE-3B), inhibits catecholamine-induced lipolysis via the degradation of cAMP.
